Butanoate metabolism - Candidatus Moranella endobia PCIT
KEGG pathway men00650
Organism: Candidatus Moranella endobia PCIT (Prokaryotes > Bacteria > Enterobacteria > Moranella)
The steps and any description are KEGG's general ones. This genome's genes are matched to them by orthology.
Only part of this genome's gene assignments is listed here.
Class: Metabolism > Carbohydrate metabolism

Reactions:
  Pyruvate => Acetyl-CoA. 2 Reduced ferredoxin + Acetyl-CoA + CO2 + 2 H+ <=> 2 Oxidized ferredoxin + Pyruvate + CoA (R01196, EC 1.2.7.1). Catalysed by pyruvate-ferredoxin/flavodoxin oxidoreductase: MEPCIT_225.
